Aliivibrio_sp__A10_bc56__testmultiplegenomes_RAST_fbamodel_SEED_model (TheMEMOLab/SalmonMicrobialGenomeAtlas_SMGA): Lysine degradation
Organism: Aliivibrio sp.
4 reactions and 4 genes.
The model file names no subsystems; reactions are grouped by the subsystem or pathway that their identifiers have in BiGG, VMH, KEGG or MetaCyc, so a group may be only a fragment of its pathway.

1. Butanoyl-CoA:(acceptor) 2,3-oxidoreductase (rxn00868_c0), EC 1.3.1.44, 1.3.8.1
   NADH + H+ + Crotonyl-CoA -> NAD + Butyryl-CoA  (cytosol_0)
   Genes: Aliivibrio_sp._A10_bc56__testmultiplegenomes.RAST.CDS.1973 or Aliivibrio_sp._A10_bc56__testmultiplegenomes.RAST.CDS.1974

2. L lysine carboxy lyase cadaverine forming (rxn00322_c0), EC 4.1.1.18
   L-Lysine + H+ -> CO2 + Cadaverine  (cytosol_0)
   Genes: Aliivibrio_sp._A10_bc56__testmultiplegenomes.RAST.CDS.521

3. 6-Amino-2-oxohexanoate cyclation (rxn02916_c0)
   2-Oxo-6-aminocaproate -> H2O + H+ + delta1-Piperideine-2-carboxylate  (cytosol_0)
   Genes: unknown gene

4. L-Lysine 2,3-aminomutase (rxn00321_c0), EC 5.4.3.2
   L-Lysine <-> L-beta-Lysine  (cytosol_0)
   Genes: Aliivibrio_sp._A10_bc56__testmultiplegenomes.RAST.CDS.833